Ectoine biosynthesis in Streptomyces corchorusii

Class: Amine and polyamine biosynthesis. Proteins placed by automatic annotation (unreviewed entries).

Sub-pathway: L-ectoine from L-aspartate 4-semialdehyde
Step 1 of 3: diaminobutyrate--2-oxoglutarate transaminase (EC 2.6.1.76). Genes: AQJ11_20700 (A0A101Q9T8)
  L-2,4-diaminobutanoate + 2-oxoglutarate = L-aspartate 4-semialdehyde + L-glutamate [RHEA:11160]
Step 2 of 3: diaminobutyrate acetyltransferase (EC 2.3.1.178). Genes: ectA (AQJ11_20705, A0A101Q9D8)
  L-2,4-diaminobutanoate + acetyl-CoA = (2S)-4-acetamido-2-aminobutanoate + CoA + H(+) [RHEA:16901]
Step 3 of 3: ectoine synthase (EC 4.2.1.108). Genes: ectC (AQJ11_20695, A0A101Q9S5)
  (2S)-4-acetamido-2-aminobutanoate = L-ectoine + H2O [RHEA:17281]
